Nitrate reduction (assimilation) in Terracoccus luteus

Class: Nitrogen metabolism. Proteins placed by automatic annotation (unreviewed entries).

Member: assimilatory sulfite reductase (ferredoxin) (EC 1.8.7.1). Genes: DFJ68_1857 (A0A495XWR3)
  hydrogen sulfide + 6 oxidized [2Fe-2S]-[ferredoxin] + 3 H2O = sulfite + 6 reduced [2Fe-2S]-[ferredoxin] + 7 H(+) [RHEA:23132]
